LPS lipid A biosynthesis in Niallia endozanthoxylica

Class: Bacterial outer membrane biogenesis. Proteins placed by automatic annotation (unreviewed entries).

Member: UDP-N-acetylglucosamine diphosphorylase (EC 2.7.7.23); glucosamine-1-phosphate N-acetyltransferase (EC 2.3.1.157). Genes: glmU (F4V44_26260, A0A5J5GWH0)
  N-acetyl-alpha-D-glucosamine 1-phosphate + UTP + H(+) = UDP-N-acetyl-alpha-D-glucosamine + diphosphate [RHEA:13509]
  alpha-D-glucosamine 1-phosphate + acetyl-CoA = N-acetyl-alpha-D-glucosamine 1-phosphate + CoA + H(+) [RHEA:13725]
